EMBL GEMs Proteiniclasticum ruminis DSM 24773: Galactose metabolism
Organism: Proteiniclasticum ruminis DSM 24773
6 reactions and 4 genes.
The model file names no subsystems; reactions are grouped by the subsystem or pathway that their identifiers have in BiGG, VMH, KEGG or MetaCyc, so a group may be only a fragment of its pathway.

1. 6-phospho-beta-galactosidase (6PGALSZ)
   H2O + Lactose-6-phosphate → D-Glucose + D-Galactose 6-phosphate  (cytosol)
   Genes: WP_031577402.1

2. Galactose-6-phosphate isomerase (GAL6PI)
   D-Galactose 6-phosphate ⇌ D-Tagatose 6-phosphate  (cytosol)

3. Galactose 1 phosphate uridylyltransferase (GALT), EC 2.7.7.64
   Alpha-D-Galactose 1-phosphate + H+ + UTP ⇌ Diphosphate + UDPgalactose  (cytosol)
   Genes: WP_031573040.1

4. Raffinose galactohydrolase (RAFGH), EC 3.2.1.22
   H2O + Raffinose → D-Galactose + Sucrose  (cytosol)
   Genes: WP_031573877.1

5. Beta-glucuronidase (tryptophanyl) (GLCAASE3)
   H2O + Tryptophanyl-beta-D-glucuronide → D-Glucuronate + H+ + L-Tryptophan  (cytosol)
   Genes: WP_031574921.1

6. Glucuronosyltransferase (tryptophanyl) (GLCURT)
   L-Tryptophan + UDP-D-glucuronate ⇌ UDP + Tryptophanyl-beta-D-glucuronide  (cytosol)

Genes: WP_031577402.1, WP_031573040.1, WP_031574921.1, WP_031573877.1